A KEGG organism pathway
Organism: Hahella sp. KA22 (Prokaryotes > Bacteria > other Gammaproteobacteria > Hahella)
Projected from a reference pathway through KEGG orthologs, so not all of it need apply to this organism.
Only part of this genome's gene assignments is listed here.

Reaction sequence 1 (genes listed for only part of it):
1. GTP => Formamidopyrimidine nucleoside triphosphate. GTP + H2O <=> Formamidopyrimidine nucleoside triphosphate (R00428, EC 3.5.4.16). Catalysed by GTP cyclohydrolase IA: folE (ENC22_02205).
2. Formamidopyrimidine nucleoside triphosphate => 2,5-Diaminopyrimidine nucleoside triphosphate. Formamidopyrimidine nucleoside triphosphate + H2O <=> 2,5-Diaminopyrimidine nucleoside triphosphate + Formate (R05046, EC 3.5.4.16). Catalysed by GTP cyclohydrolase IA: folE.
3. 2,5-Diaminopyrimidine nucleoside triphosphate <=> 2,5-Diamino-6-(5'-triphosphoryl-3',4'-trihydroxy-2'-oxopentyl)-amino-4-oxopyrimidine (R05048, EC 3.5.4.16). Catalysed by GTP cyclohydrolase IA: folE.
4. 2,5-Diamino-6-(5'-triphosphoryl-3',4'-trihydroxy-2'-oxopentyl)-amino-4-oxopyrimidine => 7,8-Dihydroneopterin 3'-triphosphate. 7,8-Dihydroneopterin 3'-triphosphate + H2O <=> 2,5-Diamino-6-(5'-triphosphoryl-3',4'-trihydroxy-2'-oxopentyl)-amino-4-oxopyrimidine (R04639, EC 3.5.4.16). Catalysed by GTP cyclohydrolase IA: folE.
5. 7,8-Dihydroneopterin 3'-triphosphate => Dihydroneopterin phosphate. Reaction R04638.
6. Dihydroneopterin phosphate => 7,8-Dihydroneopterin. Reaction R04621.
* Alternative to steps 5-6: 7,8-Dihydroneopterin 3'-triphosphate => 7,8-Dihydroneopterin. 7,8-Dihydroneopterin 3'-triphosphate + 3 H2O <=> 7,8-Dihydroneopterin + 3 Orthophosphate (R04620, EC 3.1.3.1). Catalysed by alkaline phosphatase: ENC22_04840; alkaline phosphatase D: ENC22_08595.
7. 7,8-Dihydroneopterin => 6-(Hydroxymethyl)-7,8-dihydropterin. 7,8-Dihydroneopterin <=> Glycolaldehyde + 6-(Hydroxymethyl)-7,8-dihydropterin (R03504, EC 4.1.2.25). Catalysed by 7,8-dihydroneopterin aldolase/epimerase/oxygenase: folB (ENC22_27115).
8. 6-(Hydroxymethyl)-7,8-dihydropterin => 6-Hydroxymethyl-7,8-dihydropterin diphosphate. ATP + 6-(Hydroxymethyl)-7,8-dihydropterin <=> AMP + 6-Hydroxymethyl-7,8-dihydropterin diphosphate (R03503, EC 2.7.6.3). Catalysed by 2-amino-4-hydroxy-6-hydroxymethyldihydropteridine diphosphokinase: folK (ENC22_27090), folK (ENC22_27110).
9. From the product of step 7: 6-(Hydroxymethyl)-7,8-dihydropterin => Dihydropteroate. 6-(Hydroxymethyl)-7,8-dihydropterin + 4-Aminobenzoate <=> Dihydropteroate + H2O (R03066, EC 2.5.1.15). Catalysed by dihydropteroate synthase: folP (ENC22_24605).
10. From the product of step 8: 6-Hydroxymethyl-7,8-dihydropterin diphosphate => Dihydropteroate. 6-Hydroxymethyl-7,8-dihydropterin diphosphate + 4-Aminobenzoate <=> Diphosphate + Dihydropteroate (R03067, EC 2.5.1.15). Catalysed by dihydropteroate synthase: folP.
11. Dihydropteroate => Dihydrofolate. ATP + Dihydropteroate + L-Glutamate <=> ADP + Orthophosphate + Dihydrofolate (R02237, EC 6.3.2.12, 6.3.2.17). Catalysed by dihydrofolate synthase / folylpolyglutamate synthase: ENC22_11090.
12. Dihydrofolate <=> Tetrahydrofolate. Reaction R00936 or R00939.

Reaction sequence 2 (genes listed for only part of it):
1. GTP => Formamidopyrimidine nucleoside triphosphate. Reaction R00428 (folE), as in step 1 of reaction sequence 1.
2. Formamidopyrimidine nucleoside triphosphate => 2,5-Diaminopyrimidine nucleoside triphosphate. Reaction R05046 (folE), as in step 2 of reaction sequence 1.
3. 2,5-Diaminopyrimidine nucleoside triphosphate => 2,5-Diamino-6-(5'-triphosphoryl-3',4'-trihydroxy-2'-oxopentyl)-amino-4-oxopyrimidine. Reaction R05048 (folE), as in step 3 of reaction sequence 1.
4. 2,5-Diamino-6-(5'-triphosphoryl-3',4'-trihydroxy-2'-oxopentyl)-amino-4-oxopyrimidine => 7,8-Dihydroneopterin 3'-triphosphate. Reaction R04639 (folE), as in step 4 of reaction sequence 1.
5. 7,8-Dihydroneopterin 3'-triphosphate => 6-Carboxy-5,6,7,8-tetrahydropterin. Reaction R09959.
6. 6-Carboxy-5,6,7,8-tetrahydropterin => 7-Carboxy-7-carbaguanine. 6-Carboxy-5,6,7,8-tetrahydropterin <=> 7-Carboxy-7-carbaguanine + Ammonia (R10002, EC 4.3.99.3). Catalysed by 7-carboxy-7-deazaguanine synthase: queE (ENC22_29090).
7. 7-Carboxy-7-carbaguanine => 7-Cyano-7-carbaguanine. 2 ATP + Ammonia + 7-Carboxy-7-carbaguanine <=> 2 AMP + 2 Diphosphate + 7-Cyano-7-carbaguanine (R09978, EC 6.3.4.20). Catalysed by 7-cyano-7-deazaguanine synthase: queC (ENC22_29085).
8. 7-Cyano-7-carbaguanine => 7-Aminomethyl-7-carbaguanine. 7-Aminomethyl-7-carbaguanine + 2 NADP+ <=> 7-Cyano-7-carbaguanine + 2 NADPH + 2 H+ (R07605, EC 1.7.1.13). Catalysed by 7-cyano-7-deazaguanine reductase: queF (ENC22_19930).

Reaction sequence 3 (genes listed for only part of it):
1. GTP => (8S)-3',8-Cyclo-7,8-dihydroguanosine 5'-triphosphate. GTP + S-Adenosyl-L-methionine + Reduced acceptor <=> (8S)-3',8-Cyclo-7,8-dihydroguanosine 5'-triphosphate + 5'-Deoxyadenosine + L-Methionine + Acceptor (R09394, EC 4.1.99.22). Catalysed by GTP 3',8-cyclase: moaA (ENC22_04630), moaA (ENC22_12065).
2. (8S)-3',8-Cyclo-7,8-dihydroguanosine 5'-triphosphate => Precursor Z. (8S)-3',8-Cyclo-7,8-dihydroguanosine 5'-triphosphate + H2O <=> Precursor Z + Diphosphate (R11372, EC 4.6.1.17). Catalysed by cyclic pyranopterin monophosphate synthase: moaC (ENC22_04620).
3. Precursor Z => Molybdopterin. Precursor Z + 2 Thiocarboxy-[sulfur-carrier protein] <=> Molybdopterin + 2 Sulfur-carrier protein (R09395, EC 2.8.1.12). Catalysed by molybdopterin synthase catalytic subunit: moaE (ENC22_06910).
4. Molybdopterin => Adenylated molybdopterin. ATP + Molybdopterin <=> Diphosphate + Adenylated molybdopterin (R09726, EC 2.7.7.75). Catalysed by molybdopterin adenylyltransferase: moaB (ENC22_08385).
5. Adenylated molybdopterin => Molybdoenzyme molybdenum cofactor. Reaction R09735.

Further reactions:
* GTP => 2,5-Diamino-6-(5-phospho-D-ribosylamino)pyrimidin-4(3H)-one. GTP + 4 H2O <=> Formate + 2,5-Diamino-6-(5-phospho-D-ribosylamino)pyrimidin-4(3H)-one + 2 Orthophosphate (R00425, EC 3.5.4.25). Catalysed by GTP cyclohydrolase II: ribA (ENC22_04635); 3,4-dihydroxy 2-butanone 4-phosphate synthase / GTP cyclohydrolase II: ribB (ENC22_25620).
* 7,8-Dihydroneopterin => 7,8-Dihydroxanthopterin. 7,8-Dihydroneopterin + Oxygen <=> 7,8-Dihydroxanthopterin + Formate + Glycolaldehyde (R11037, EC 1.13.11.81). Catalysed by 7,8-dihydroneopterin aldolase/epimerase/oxygenase: folB.
* 7,8-Dihydroneopterin <=> 7,8-Dihydromonapterin (R11073, EC 5.1.99.8). Catalysed by 7,8-dihydroneopterin aldolase/epimerase/oxygenase: folB.
* Tetrahydrofolate <=> THF-L-glutamate. ATP + Tetrahydrofolate + L-Glutamate <=> ADP + Orthophosphate + THF-L-glutamate (R00942, EC 6.3.2.17). Catalysed by dihydrofolate synthase / folylpolyglutamate synthase: ENC22_11090.
* 4a-Hydroxytetrahydrobiopterin => Dihydrobiopterin. 4a-Hydroxytetrahydrobiopterin <=> Dihydrobiopterin + H2O (R04734, EC 4.2.1.96). Catalysed by 4a-hydroxytetrahydrobiopterin dehydratase: ENC22_07955.
* Molybdoenzyme molybdenum cofactor => Guanylyl molybdenum cofactor. Molybdoenzyme molybdenum cofactor + GTP <=> Guanylyl molybdenum cofactor + Diphosphate (R11581, EC 2.7.7.77). Catalysed by molybdenum cofactor guanylyltransferase: mobA (ENC22_06915).
* Chorismate => 4-Amino-4-deoxychorismate. Chorismate + L-Glutamine <=> 4-Amino-4-deoxychorismate + L-Glutamate (R01716, EC 2.6.1.85). Catalysed by para-aminobenzoate synthetase component I: pabB (ENC22_18285).
* 4-Amino-4-deoxychorismate => 4-Aminobenzoate. 4-Amino-4-deoxychorismate <=> 4-Aminobenzoate + Pyruvate (R05553, EC 4.1.3.38). Catalysed by 4-amino-4-deoxychorismate lyase: pabC (ENC22_10155).
* THF-polyglutamate <=> THF-polyglutamate. ATP + THF-polyglutamate(n) + L-Glutamate <=> ADP + Orthophosphate + THF-polyglutamate(n+1) (R04241, EC 6.3.2.17). Catalysed by dihydrofolate synthase / folylpolyglutamate synthase: ENC22_11090.

Name of this pathway: Folate biosynthesis - Hahella sp. KA22
KEGG pathway hahe00790
Class: Metabolism > Metabolism of cofactors and vitamins
